MapMan bin: Protein biosynthesis > ribosome biogenesis > large ribosomal subunit (LSU) > LSU processome > 60S ribosomal subunit cytoplasmic maturation > ribosome assembly GTPase (LSG1)
Species: Cucumis sativus L.
Database: MapMan bin assignment (PLAZA 5.0)
Identifier: 17.1.2.2.3.1
Parent bin: Protein biosynthesis > ribosome biogenesis > large ribosomal subunit (LSU) > LSU processome > 60S ribosomal subunit cytoplasmic maturation

Genes assigned to this bin (2):
- CsaV3_1G015690
- CsaV3_4G030600
